TRNA-queuosine biosynthesis in Virgibacillus pantothenticus

Class: tRNA modification. Proteins placed by automatic annotation (unreviewed entries).

Member: tRNA-guanosine(34) preQ1 transglycosylase (EC 2.4.2.29). Genes: tgt (AFK71_19840, A0A0L0QPY3)
  7-aminomethyl-7-carbaguanine + guanosine(34) in tRNA = 7-aminomethyl-7-carbaguanosine(34) in tRNA + guanine [RHEA:24104]
Member: S-adenosylmethionine:tRNA ribosyltransferase-isomerase (EC 2.4.99.17). Genes: queA (AFK71_19845, A0A0L0QPU1)
  7-aminomethyl-7-carbaguanosine(34) in tRNA + S-adenosyl-L-methionine = epoxyqueuosine(34) in tRNA + adenine + L-methionine + 2 H(+) [RHEA:32155]
Member: epoxyqueuosine reductase (EC 1.17.99.6). Genes: queG (AFK71_03640, A0A0L0QTJ4)
  epoxyqueuosine(34) in tRNA + AH2 = queuosine(34) in tRNA + A + H2O [RHEA:32159]
